# Coenzyme metabolism > prenylquinone biosynthesis > ubiquinone biosynthesis > C-methyltransferase (COQ5)

Organism: Secale cereale
Source: MapMan bin assignment (PLAZA 5.0)

Genes assigned to this bin (1):
- GWHGASIY011284

Identifier: 7.8.3.3
Parent bin: Coenzyme metabolism > prenylquinone biosynthesis > ubiquinone biosynthesis
